Organism: Metabacillus litoralis. Proteins placed by automatic annotation (unreviewed entries).

Sub-pathway: L-leucine from 3-methyl-2-oxobutanoate
Step 1 of 4: 2-isopropylmalate synthase (EC 2.3.3.13). Genes: leuA (A6K24_15915, A0A179T3F6), leuA (FS935_13805, A0A5C6W313), leuA (FS935_05080, A0A5C6W4C4)
  3-methyl-2-oxobutanoate + acetyl-CoA + H2O = (2S)-2-isopropylmalate + CoA + H(+) [RHEA:21524]
Step 2 of 4: 3-isopropylmalate dehydratase (EC 4.2.1.33). Genes: leuC (A6K24_05140, A0A179ST60), leuD (A6K24_05145, A0A179SUD9), leuC (FS935_13795, A0A5C6W0C1), leuD (FS935_13790, A0A5C6W1F2)
  (2R,3S)-3-isopropylmalate = (2S)-2-isopropylmalate [RHEA:32287]
Step 3 of 4: 3-isopropylmalate dehydrogenase (EC 1.1.1.85). Genes: leuB (A6K24_05135, A0A179SSX3), leuB (FS935_13800, A0A5C6VXV1)
  (2R,3S)-3-isopropylmalate + NAD(+) = 4-methyl-2-oxopentanoate + CO2 + NADH [RHEA:32271]
Step 4 of 4: branched-chain-amino-acid transaminase (EC 2.6.1.42). Genes: A6K24_16045 (A0A179T4B9)
  L-leucine + 2-oxoglutarate = 4-methyl-2-oxopentanoate + L-glutamate [RHEA:18321]
  L-valine + 2-oxoglutarate = 3-methyl-2-oxobutanoate + L-glutamate [RHEA:24813]
  L-isoleucine + 2-oxoglutarate = (S)-3-methyl-2-oxopentanoate + L-glutamate [RHEA:24801]
Step 4 of 4: branched-chain-amino-acid transaminase (EC 2.6.1.42). Genes: FS935_02565 (A0A5C6W815)
  L-valine + 2-oxoglutarate = 3-methyl-2-oxobutanoate + L-glutamate [RHEA:24813]
  L-leucine + 2-oxoglutarate = 4-methyl-2-oxopentanoate + L-glutamate [RHEA:18321]
  L-isoleucine + 2-oxoglutarate = (S)-3-methyl-2-oxopentanoate + L-glutamate [RHEA:24801]
Step 4 of 4: branched-chain-amino-acid transaminase (EC 2.6.1.42). Genes: ilvE (FS935_13825, A0A5C6VXA5)
  L-valine + 2-oxoglutarate = 3-methyl-2-oxobutanoate + L-glutamate [RHEA:24813]
  L-isoleucine + 2-oxoglutarate = (S)-3-methyl-2-oxopentanoate + L-glutamate [RHEA:24801]
  L-leucine + 2-oxoglutarate = 4-methyl-2-oxopentanoate + L-glutamate [RHEA:18321]

Pathway: L-leucine biosynthesis (amino-acid biosynthesis) in Metabacillus litoralis.
